Organism: Chlamydomonas reinhardtii
Source: MapMan bin assignment (PLAZA 5.0)

Genes assigned to this bin (8):
- CHLRE_04g211850v5 (uncharacterized protein)
- CHLRE_07g320400v5 (uncharacterized protein)
- CHLRE_07g320450v5 (uncharacterized protein)
- CHLRE_08g384650v5 (uncharacterized protein)
- CHLRE_09g393173v5 (uncharacterized protein)
- CHLRE_09g394325v5 (uncharacterized protein)
- CHLRE_14g626750v5 (uncharacterized protein)
- CHLRE_16g679250v5 (uncharacterized protein)

MapMan bin: Photosynthesis > photophosphorylation > photosystem II > repair and reassembly cycle > stabilizing factor (ELIP)
Identifier: 1.1.1.4.3
Parent bin: Photosynthesis > photophosphorylation > photosystem II > repair and reassembly cycle
